NAD(+) biosynthesis in Mucilaginibacter corticis

Class: Cofactor biosynthesis. Proteins placed by automatic annotation (unreviewed entries).

Sub-pathway: iminoaspartate from L-aspartate (oxidase route)
Step 1 of 1: L-aspartate oxidase (EC 1.4.3.16). Genes: nadB (FO440_04410, A0A556MUE5)
  L-aspartate + O2 = iminosuccinate + H2O2 [RHEA:25876]

Sub-pathway: quinolinate from iminoaspartate
Step 1 of 1: quinolinate synthase (EC 2.5.1.72). Genes: nadA (FO440_04415, A0A556MU14)
  iminosuccinate + dihydroxyacetone phosphate = quinolinate + phosphate + 2 H2O + H(+) [RHEA:25888]

Sub-pathway: nicotinate D-ribonucleotide from quinolinate
Step 1 of 1: nicotinate-nucleotide diphosphorylase (carboxylating) (EC 2.4.2.19). Genes: nadC (FO440_18960, A0A556MF87)
  nicotinate beta-D-ribonucleotide + CO2 + diphosphate = quinolinate + 5-phospho-alpha-D-ribose 1-diphosphate + 2 H(+) [RHEA:12733]

Sub-pathway: deamido-NAD(+) from nicotinate D-ribonucleotide
Step 1 of 1: nicotinate-nucleotide adenylyltransferase (EC 2.7.7.18). Genes: nadD (FO440_06875, A0A556MVK7)
  nicotinate beta-D-ribonucleotide + ATP + H(+) = deamido-NAD(+) + diphosphate [RHEA:22860]

Sub-pathway: NAD(+) from deamido-NAD(+) (L-Gln route)
Step 1 of 1: NAD(+) synthase (glutamine-hydrolyzing) (EC 6.3.5.1). Genes: nadE (FO440_00790, A0A556MS40)
  deamido-NAD(+) + L-glutamine + ATP + H2O = L-glutamate + AMP + diphosphate + NAD(+) + H(+) [RHEA:24384]
